GDP-L-fucose biosynthesis I (from GDP-D-mannose)

Organism: Ostreococcus lucimarinus
Source: Plant Reactome R-OLU-1119620

Inferred computationally, by protein orthology, from the curated rice pathway; names of forms and residue numbers follow that pathway's proteins.

Part of: Carbohydrate metabolism

Steps:

1. GDP-mannose 4,6-dehydratase
GDP-Man [cytosol] → H2O [cytosol] + GDP-4-dehydro-6-deoxy-D-mannose [cytoplasm]
Catalysed by: GDP-mannose 4,6-dehydratase [Golgi membrane], GDP-mannose 4,6-dehydratase activity (EC 4.2.1.47)
Where:
  GDP-Man = GDP-alpha-D-mannose(2-)
  GDP-4-dehydro-6-deoxy-D-mannose = GDP-4-dehydro-6-deoxy-alpha-D-mannose
  GDP-mannose 4,6-dehydratase = any of Homologues of UDP-glucuronate 4-epimerase (LOC_OS09G32670.1), OSTLU_4642, OSTLU_43847, Homologues of NAD dependent epimerase/dehydratase family domain containing protein (LOC_OS03G17000.1)
  Homologues of UDP-glucuronate 4-epimerase (LOC_OS09G32670.1) = any of OSTLU_14357, OSTLU_18839
  Homologues of NAD dependent epimerase/dehydratase family domain containing protein (LOC_OS03G17000.1) = any of OSTLU_33729, OSTLU_28493, OSTLU_28436

Members (7): OSTLU_14357, OSTLU_18839, OSTLU_28436, OSTLU_28493, OSTLU_33729, OSTLU_43847, OSTLU_4642